Organism: Setaria viridis
Source: MapMan bin assignment (PLAZA 5.0)

Genes assigned to this bin (2):
- LOC117847859 (MAR-binding filament-like protein 1-1)
- LOC117855166 (uncharacterized LOC117855166)

MapMan bin: Carbohydrate metabolism > starch metabolism > granule initiation > initiation factor (MFP1)
Identifier: 3.2.1.4
Parent bin: Carbohydrate metabolism > starch metabolism > granule initiation
